Carbohydrate-active enzymes of one genome, by CAZy family (locus or protein name [GenBank protein]).
Glycoside Hydrolases (GH) in 47 proteins; GlycosylTransferases (GT) in 51 proteins; Carbohydrate Esterases (CE) in 4 proteins; Carbohydrate-Binding Modules (CBM) in 8 proteins

GH1 (4): STW0522CIT27_00350 (fragment) [BBV43595.1]; STW0522CIT27_35520 (AscB) [BBV47112.1]; STW0522CIT27_37580 (BglA) [BBV47318.1]; STW0522CIT27_13030 [BBV44863.1]
GH2 (2): STW0522CIT27_09550 (LacZ) [BBV44515.1]; STW0522CIT27_40270 (EbgA) [BBV47587.1]
GH3 (2): STW0522CIT27_16220 (BglX) [BBV45182.1]; STW0522CIT27_28050 (NagZ) [BBV46365.1]
GH4 (2): STW0522CIT27_26570 [BBV46217.1]; STW0522CIT27_43430 (MelA) [BBV47903.1]
GH13 (4): STW0522CIT27_01570 (fragment) [BBV43717.1]; STW0522CIT27_18250 (AmyA) [BBV45385.1]; STW0522CIT27_01560 (fragment) [BBV43716.1]; STW0522CIT27_41150 (TreC) [BBV47675.1]
GH18 (1): STW0522CIT27_27000 [BBV46260.1]
GH23 (4): STW0522CIT27_06260 (SlT) [BBV44186.1]; STW0522CIT27_20490 (EmtA) [BBV45609.1]; STW0522CIT27_38080 (MltC) [BBV47368.1]; STW0522CIT27_12130 (MltF) [BBV44773.1]
GH23+CBM50+CBM50 (1): STW0522CIT27_08420 (MltD) [BBV44402.1]
GH24 (2): STW0522CIT27_19500 [BBV45510.1]; STW0522CIT27_02060 (fragment) [BBV43766.1]
GH31 (2): STW0522CIT27_00670 [BBV43627.1]; STW0522CIT27_45770 [BBV48137.1]
GH32 (1): STW0522CIT27_20780 [BBV45638.1]
GH37 (2): STW0522CIT27_20580 (TreA) [BBV45618.1]; STW0522CIT27_02090 (TreF) [BBV43769.1]
GH43 (1): STW0522CIT27_07450 [BBV44305.1]
GH63 (1): STW0522CIT27_40350 (YgjK) [BBV47595.1]
GH73 (1): STW0522CIT27_28730 [BBV46433.1]
GH77 (1): STW0522CIT27_03180 (MalQ) [BBV43878.1]
GH102 (1): STW0522CIT27_36940 (MltA) [BBV47254.1]
GH103 (1): STW0522CIT27_35340 [BBV47094.1]
GH105 (1): STW0522CIT27_18770 [BBV45437.1]
GH127 (1): STW0522CIT27_01420 [BBV43702.1]
GH186 (2): STW0522CIT27_29060 (MdoG) [BBV46466.1]; STW0522CIT27_22830 (MdoD) [BBV45843.1]
GHnc (5): STW0522CIT27_P10090 [BBV48325.1]; STW0522CIT27_P30540 [BBV48702.1]; STW0522CIT27_00240 [BBV43584.1]; STW0522CIT27_01580 (BaX) [BBV43718.1]; STW0522CIT27_28560 (YceG) [BBV46416.1]
GT2 (15): STW0522CIT27_P30150 (KfoC) [BBV48663.1]; STW0522CIT27_16990 [BBV45259.1]; STW0522CIT27_15120 (ArnC) [BBV45072.1]; STW0522CIT27_P20870 [BBV48647.1]; STW0522CIT27_16950 (WcaA) [BBV45255.1]; STW0522CIT27_02530 [BBV43813.1]; STW0522CIT27_34800 [BBV47040.1]; STW0522CIT27_P30130 (WbbN) [BBV48661.1]; STW0522CIT27_P20390 (WbyL) [BBV48599.1]; STW0522CIT27_01130 (YibD) [BBV43673.1]; STW0522CIT27_P20470 [BBV48607.1]; STW0522CIT27_29050 (MdoH) [BBV46465.1]; STW0522CIT27_17100 [BBV45270.1]; STW0522CIT27_37410 [BBV47301.1]; STW0522CIT27_P30200 [BBV48668.1]
GT4 (6): STW0522CIT27_00990 (RfaG) [BBV43659.1]; STW0522CIT27_P30140 (WbbO) [BBV48662.1]; STW0522CIT27_P20440 [BBV48604.1]; STW0522CIT27_34770 (fragment) [BBV47037.1]; STW0522CIT27_34760 [BBV47036.1]; STW0522CIT27_17040 (WcaI) [BBV45264.1]
GT5 (2): STW0522CIT27_P20250 (GlgA) [BBV48585.1]; STW0522CIT27_03100 (GlgA) [BBV43870.1]
GT9 (5): STW0522CIT27_01030 [BBV43663.1]; STW0522CIT27_01040 (WaaC) [BBV43664.1]; STW0522CIT27_01050 [BBV43665.1]; STW0522CIT27_00980 (WaaQ) [BBV43658.1]; STW0522CIT27_01020 [BBV43662.1]
GT11 (1): STW0522CIT27_17090 (Fuct2) [BBV45269.1]
GT19 (1): STW0522CIT27_08180 (LpxB) [BBV44378.1]
GT20 (1): STW0522CIT27_18580 (OtsA) [BBV45418.1]
GT26 (1): STW0522CIT27_46860 (WecG) [BBV48246.1]
GT28 (1): STW0522CIT27_07250 (MurG) [BBV44285.1]
GT30 (1): STW0522CIT27_00970 [BBV43657.1]
GT35 (4): STW0522CIT27_03110 (GlgP) [BBV43871.1]; STW0522CIT27_P20240 [BBV48584.1]; STW0522CIT27_30840 (GlgP) [BBV46644.1]; STW0522CIT27_03170 (MalP) [BBV43877.1]
GT51 (4): STW0522CIT27_07820 (MrcB) [BBV44342.1]; STW0522CIT27_04920 (MtgA) [BBV44052.1]; STW0522CIT27_03380 (MrcA) [BBV43898.1]; STW0522CIT27_12560 (PbpC) [BBV44816.1]
GT56 (1): STW0522CIT27_46880 (WecF) [BBV48248.1]
GT83 (1): STW0522CIT27_15090 (ArnT) [BBV45069.1]
GT111+GT8 (1): STW0522CIT27_P30110 [BBV48659.1]
GT119 (2): STW0522CIT27_07240 (FtsW) [BBV44284.1]; STW0522CIT27_32750 [BBV46835.1]
GT120 (1): STW0522CIT27_46870 (WzyE) [BBV48247.1]
GT122 (1): STW0522CIT27_P20450 [BBV48605.1]
GTnc (1): STW0522CIT27_16970 (WcaC) [BBV45257.1]
CE4+GH153 (1): STW0522CIT27_37420 (PgaB) [BBV47302.1]
CE8 (1): STW0522CIT27_31560 (YbhC) [BBV46716.1]
CE9 (1): STW0522CIT27_32500 (NagA) [BBV46810.1]
CE11 (1): STW0522CIT27_07310 (LpxC) [BBV44291.1]
CBM34+GH13 (1): STW0522CIT27_10160 (MalZ) [BBV44576.1]
CBM48+GH13 (3): STW0522CIT27_03080 (GlgX) [BBV43868.1]; STW0522CIT27_03070 (GlgB) [BBV43867.1]; STW0522CIT27_P20280 (GlgB) (fragment) [BBV48588.1]
CBM50 (3): STW0522CIT27_18970 [BBV45457.1]; STW0522CIT27_35010 (YgaU) [BBV47061.1]; STW0522CIT27_36380 (NlpD) [BBV47198.1]

The entry described above is Citrobacter portucalensis STW0522-27.